# bZIP44 targets

Organism: Arabidopsis thaliana
Source: PlantRegMap

Targets with a motif in open or footprinted chromatin (849):
AAE14, AAH, ABCB27, ABCC13, ABCF2, ABCG25, ABCI19, ABCI20, ABCI21, ABI1, ABIL1, ACC2, ACO2, ACR6, ACR7, ACT8, ACX2, ADK, AE7, AGL91, AGO1, AGT2, AGT3, AGY1, AIF1,
AKR2, ALDH2C4, ALDH5F1, ALIS5, ALPHA-VPE, AMY3, ANNAT1, ANT1, AP4.3A, APK2B, APR1, APR2, ARF19, ARL, ASIL1, ASIL2, ASP3, AT1G01490, AT1G01830, AT1G02670, AT1G02700, AT1G03270, AT1G03290, AT1G04420, AT1G04500,
AT1G05340, AT1G07030, AT1G07820, AT1G07830, AT1G08210, AT1G09520, AT1G10090, AT1G11230, AT1G11380, AT1G11480, AT1G11880, AT1G12300, AT1G12423, AT1G13640, AT1G14730, AT1G16790, AT1G18090, AT1G18610, AT1G18773, AT1G18830, AT1G19140, AT1G19330, AT1G19680, AT1G20225, AT1G20230,
AT1G20270, AT1G20691, AT1G20816, AT1G20890, AT1G21670, AT1G22160, AT1G22750, AT1G22930, AT1G23440, AT1G23710, AT1G23830, AT1G26665, AT1G26790, AT1G27150, AT1G27470, AT1G27480, AT1G32710, AT1G34420, AT1G42480, AT1G44000, AT1G47970, AT1G50450, AT1G50732, AT1G51200, AT1G52590,
AT1G52600, AT1G53025, AT1G53340, AT1G53400, AT1G54050, AT1G54095, AT1G56040, AT1G56045, AT1G56220, AT1G60380, AT1G62181, AT1G62420, AT1G63290, AT1G63720, AT1G64050, AT1G67360, AT1G67365, AT1G68300, AT1G69570, AT1G69800, AT1G69890, AT1G70950, AT1G72510, AT1G73170, AT1G73980,
AT1G74120, AT1G74130, AT1G74390, AT1G74400, AT1G74730, AT1G75730, AT1G75740, AT1G76020, AT1G76740, AT1G77220, AT1G77810, AT1G78020, AT1G78840, AT1G80550, AT1G80555, AT1G80570, AT1G80850, AT2G01300, AT2G01900, AT2G04360, AT2G04690, AT2G14510, AT2G15695, AT2G17500, AT2G18193,
AT2G18876, AT2G19790, AT2G20250, AT2G21780, AT2G21960, AT2G22080, AT2G23390, AT2G23790, AT2G24020, AT2G24130, AT2G24440, AT2G24550, AT2G25430, AT2G27590, AT2G28720, AT2G28780, AT2G28920, AT2G28940, AT2G29452, AT2G29628, AT2G30000, AT2G31800, AT2G31810, AT2G31850, AT2G32315,
AT2G32320, AT2G33180, AT2G33350, AT2G34620, AT2G35880, AT2G36030, AT2G36200, AT2G36430, AT2G37240, AT2G37290, AT2G37470, AT2G37660, AT2G38152, AT2G38465, AT2G39170, AT2G39280, AT2G39950, AT2G39980, AT2G40400, AT2G40480, AT2G40770, AT2G41090, AT2G41190, AT2G41250, AT2G41312,
AT2G41710, AT2G41790, AT2G42750, AT2G43240, AT2G43340, AT2G43390, AT2G45010, AT2G45412, AT2G45720, AT2G45820, AT2G45910, AT2G46535, AT2G46850, AT2G47710, AT2G47720, AT2G48030, AT3G01570, AT3G01850, AT3G02330, AT3G02340, AT3G03100, AT3G03180, AT3G03680, AT3G03790, AT3G04040,
AT3G05400, AT3G05425, AT3G05430, AT3G07470, AT3G07480, AT3G07730, AT3G07940, AT3G08020, AT3G08780, AT3G08790, AT3G08890, AT3G09100, AT3G09550, AT3G09690, AT3G10680, AT3G11415, AT3G11560, AT3G13040, AT3G13310, AT3G13670, AT3G14067, AT3G14075, AT3G14160, AT3G15090, AT3G15520,
AT3G15548, AT3G15550, AT3G16990, AT3G18860, AT3G20170, AT3G20340, AT3G21781, AT3G22090, AT3G22440, AT3G22968, AT3G22970, AT3G23080, AT3G23700, AT3G24615, AT3G24640, AT3G25160, AT3G25400, AT3G26560, AT3G26561, AT3G26935, AT3G27360, AT3G27680, AT3G28430, AT3G29305, AT3G30460,
AT3G44950, AT3G45230, AT3G45830, AT3G46720, AT3G48390, AT3G49140, AT3G50690, AT3G50790, AT3G50845, AT3G50860, AT3G50910, AT3G51000, AT3G51190, AT3G51530, AT3G51540, AT3G51730, AT3G51890, AT3G51980, AT3G51990, AT3G53640, AT3G53650, AT3G53668, AT3G53670, AT3G53830, AT3G54500,
AT3G54680, AT3G56140, AT3G56270, AT3G56320, AT3G56330, AT3G56350, AT3G56360, AT3G57060, AT3G57062, AT3G57370, AT3G57890, AT3G58140, AT3G61260, AT3G61826, AT3G61930, AT3G63340, AT4G00170, AT4G00990, AT4G01865, AT4G01870, AT4G02940, AT4G03100, AT4G05310, AT4G08330, AT4G09060,
AT4G09630, AT4G09750, AT4G10730, AT4G11845, AT4G12210, AT4G13010, AT4G13400, AT4G13970, AT4G14420, AT4G14500, AT4G14620, AT4G14622, AT4G14720, AT4G14900, AT4G15080, AT4G16660, AT4G16770, AT4G17540, AT4G18220, AT4G18580, AT4G18590, AT4G18920, AT4G19130, AT4G19140, AT4G19480,
AT4G19550, AT4G20690, AT4G20700, AT4G21310, AT4G21926, AT4G24100, AT4G24110, AT4G24920, AT4G25620, AT4G26630, AT4G27350, AT4G29390, AT4G29400, AT4G29610, AT4G29905, AT4G29960, AT4G30060, AT4G31010, AT4G31330, AT4G31340, AT4G32285, AT4G32330, AT4G32480, AT4G33980, AT4G34630,
AT4G34840, AT4G36600, AT4G36820, AT4G37240, AT4G37380, AT4G37480, AT4G38401, AT4G39050, AT4G39420, AT4G39838, AT5G01420, AT5G02090, AT5G02160, AT5G02220, AT5G02280, AT5G02570, AT5G02811, AT5G02815, AT5G02960, AT5G02970, AT5G03905, AT5G04000, AT5G06220, AT5G06980, AT5G07090,
AT5G09445, AT5G10390, AT5G10400, AT5G10980, AT5G11650, AT5G11700, AT5G13100, AT5G14470, AT5G14710, AT5G15190, AT5G15340, AT5G15500, AT5G15510, AT5G16550, AT5G17795, AT5G18320, AT5G18340, AT5G18450, AT5G18850, AT5G19390, AT5G19930, AT5G19940, AT5G20030, AT5G21222, AT5G21960,
AT5G23280, AT5G23890, AT5G24810, AT5G24820, AT5G25280, AT5G26990, AT5G27470, AT5G27920, AT5G28160, AT5G39730, AT5G39785, AT5G40340, AT5G40660, AT5G40860, AT5G41060, AT5G42050, AT5G42570, AT5G42620, AT5G43400, AT5G43403, AT5G43540, AT5G45660, AT5G45690, AT5G45745, AT5G45840,
AT5G46295, AT5G46390, AT5G47180, AT5G47420, AT5G50460, AT5G51010, AT5G51110, AT5G51130, AT5G51150, AT5G51260, AT5G51540, AT5G52420, AT5G52430, AT5G52950, AT5G52960, AT5G52980, AT5G52990, AT5G53050, AT5G53310, AT5G53440, AT5G53490, AT5G54760, AT5G55040, AT5G55180, AT5G55530,
AT5G55580, AT5G55660, AT5G57080, AT5G57100, AT5G58090, AT5G58100, AT5G58160, AT5G58575, AT5G58620, AT5G58800, AT5G59740, AT5G60630, AT5G61190, AT5G63190, AT5G63380, AT5G64320, AT5G64910, AT5G65120, AT5G65260, AT5G65300, AT5G65360, AT5G65440, AT5G66050, AT5G66052, AT5G66120,
AT5G66480, ATAF1, ATATH8, ATG8E, ATPC1, ATRAD17, ATS3, ATSDI1, ATSPO11-1, ATTPPA, ATXRCC1, BAK1, BAM1, BBX27, BBX29, BBX32, BCDH BETA1, BCE2, BGLU46, BIP1, BIP2, BIP3, BLH7, BOA, BRCA2(IV),
BRU6, BTS, c-NAD-MDH1, CALS1, CaS, CCD1, CDF1, CDF2, CDF3, CDS5, CDT1B, CESA1, CIPK8, ckl4, CLA1, CLC-E, CLE40, CLH1, CNX1, COG0212, COR27, COR314-TM2, COR413-PM2, COR413IM1, CPI1,
CPK30, CPL3, CPSRP54, CRN, CRR3, CRT1a, CRT1b, CS26, CSD1, CSN5B, CSP3, CYCD1;1, CYCT1;2, DAL1, DDB2, DER1, DGD1, DGK1, DIN10, DIN4, DJ1A, DJ1B, DMC1, dNK, DREB2C,
DRT112, DUF6, DWA3, ECA4, EDR1, EER4, EMB2744, EMB2766, EMB3012, EMF1, ENDO5, ENODL7, EPC1, EPR1, ERD2, ERD6, ERF15, ERF38, ETFQO, ETG1, ETP1, EXL4, EXLA1, EXLA2, FAR1,
FBS1, Fes1C, FHY1, FIP2, FKF1, FLS1, FMO, FRO3, FTSH8, ftsh9, FUS9, GAPCP-1, GBF3, GDPD2, GH9A1, GI, GolS3, GPT, GRF9, GRP2B, GSTF8, GTE7, GUT1, HAB1, HAI2,
HAOX2, HAT2, HCF109, HCF244, HEME2, HGO, HHP3, HIT3, HMGA, HMGB2, HMGB3, HMGB6, HON4, HON5, HSA32, HSFA1D, HSFA3, HSFA7A, Hsp70-2, HTB11, HTB2, HTB9, HVA22K, IKU1, IMK2,
INV-E, iPGAM2, IQD5, IWS1, KAI2, KICP-02, KIN10, LCV2, LEA4-5, LEA7, LHCA4, LHCB2.3, LHY, LPAT5, LrgB, LSM1B, MAPKKK14, MAPKKK17, MAPKKK18, MBF1C, MC4, MCCA, MEE62, MGH3, MIPS1,
MIR158a, MIR159a, MIR165a, MIR172b, MIR825, MRH1, MRL1, MRL7-L, MSH7, MSL2, MYC2, NAC046, NAC089, NAP7, NdhO, NEF1, NET3A, NFU5, NTL8, NUFIP, ORG1, ORP1C, OTLD1, OTP81, OXS2,
p24beta2, P58IPK, P5CS2, PAA2, PABN1, PANK1, PDIL1-1, PDIL2-2, PDIL2-3, PE11, PEN3, PETE1, PEX12, PFK2, PGP1, PGR5-LIKE A, PGRL1B, PHT4;2, PI4K GAMMA 7, PLAT1, PLAT2, PLDGAMMA2, PnsL2, Pnsl5, POP2,
PORB, PPD1, PRA1.A3, PRMT4A, PRR3, PRR5, PRR7, PRR9, PRS2, PSAE-1, PSAE-2, PSAG, PSAL, PSAN, PSB28, PSBO2, PSBP-1, PSBQ-2, PSBR, PSBX, PSI-P, PTAC16, PUB9, PUM18, PYE,
PYL7, RAB1A, RAB1C, RABA1c, RABA4a, RAD23C, RAD4, RAP2.9, RFI2, RHA2B, RHL2, RIBA2, RIBA3, RKP, RMA1, RMA2, ROPGEF6, RPC14, RPL27, RPN12b, RPS15, RPS15AD, RR1, RUG2, RVE1,
SAH7, SAPX, SAR1B, SCO1, SDG14, SEC22, SEX4, SHL1, SIP4, SKIP6, SLK1, smB, SMO1-1, SMO1-2, SPHK1, SPHK2, SPPA, SPS3F, SQS1, SRF2, SRG3, SRO2, STE1, STR18, STY17,
STY8, SUN2, SUVH9, SYP41, TBL45, TBP1, TDP1, TFIIIA, THH1, THI1, THIC, Tic22-III, Tic62, TIM10, TIM17-1, TIN1, TLP18.3, TOC1, TOC132, TRFL3, TRFL6, TRM34, TROL, TRX-M4, U3D,
UBC10, UBC32, UBP22, UCP3, UGE1, UGT84A2, UKL3, UNE5, UVR3, UXS5, VAB1, VHP2;2, VPS54, WAKL4, WNK6, WRKY54, XERO1, XRCC4, XTH6, XTH9, YCF37, YLMG2, YUC8, ZFWD1

Transcription factor gene: AT1G75390
